UMP biosynthesis via salvage pathway in Hesseltinella vesiculosa

Class: Pyrimidine metabolism. Proteins placed by automatic annotation (unreviewed entries).

Sub-pathway: UMP from uridine
Step 1 of 1: uridine/cytidine kinase (EC 2.7.1.48). Genes: DM01DRAFT_1383595 (A0A1X2GGZ3)
  uridine + ATP = UMP + ADP + H(+) [RHEA:16825]
  cytidine + ATP = CMP + ADP + H(+) [RHEA:24674]

Not placed at a step:
Other members. Genes: DM01DRAFT_1332998 (A0A1X2GR15)
